Cell Cycle

Organism: Saccharomyces cerevisiae
Source: Reactome R-SCE-1640170; GO: cell cycle (GO:0007049)

Inferred computationally, by protein orthology, from the curated human pathway; names of forms and residue numbers follow that pathway's proteins.

Sub-pathways:
- Cell Cycle, Mitotic
- Cell Cycle Checkpoints
- Chromosome Maintenance

Members (sub-pathways included) (125): BMH1, BMH2, BRN1, BUB1, BUB3, CBF5, CDC14, CDC20, CDC28, CDC45, CDC5, CDC53, CDC55, CDC6, CDC7, CDC9, CDH1, CKA1, CKA2, CKB1, DBF4, DDC1, DID4, DLS1, DPB2, DPB3, DPB4, ECO1, ERG24, ESP1, GLC7, GRH1, GSP1, HAL5, HHF1, HOG1, HOS1, HRK1, HRR25, HRT1, HTA1, HTA2, HTZ1, IGO1, IGO2, IPL1, IRR1, IST1, JHD1, KAP95, KKQ8, MAD2, MAD3, MCD1, MCK1, MCM10, MCM2, MCM3, MCM4, MCM5, MCM6, MCM7, MEC3, MIH1, MRC1, MRK1, NPR1, ORC1, ORC2, ORC3, ORC4, ORC5, PAH1, PDS5, PKC1, POL1, POL12, POL2, POL3, POL30, POL31, PPE1, PPH21, PPH22, PPM1, PRI1, PRI2, PRR2, PSF1, PSF2, PSF3, RAD17, RAD24, RAD27, RAD53, RFA2, RFC1, RFC2, RFC3, RFC4, RFC5, RIM11, RIM15, RNA1, RTK1, SAT4, SHQ1, SKP1, SLD5, SMC1, SMC2, SMC3, SMT3, SNF7, SRC1, SRM1, SWE1, TPD3, UBC9, VPS20, VPS24, VPS4, YCG1, YCS4, YPT1